Ubiquinone biosynthesis in Oceanicoccus sagamiensis

Class: Cofactor biosynthesis. Proteins placed by automatic annotation (unreviewed entries).

Member: chorismate lyase (EC 4.1.3.40). Genes: ubiC (BST96_07170, A0A1X9NA22)
  chorismate = 4-hydroxybenzoate + pyruvate [RHEA:16505]
Member: 4-hydroxybenzoate polyprenyltransferase (EC 2.5.1.39). Genes: ubiA (BST96_07180, A0A1X9N8B0)
  all-trans-octaprenyl diphosphate + 4-hydroxybenzoate = 4-hydroxy-3-(all-trans-octaprenyl)benzoate + diphosphate [RHEA:27782]
Member: 2-methoxy-6-polyprenyl-1,4-benzoquinol methylase (EC 2.1.1.201); demethylmenaquinone methyltransferase (EC 2.1.1.163). Genes: ubiE (BST96_08745, A0A1X9NF89)
  a 2-methoxy-6-(all-trans-polyprenyl)benzene-1,4-diol + S-adenosyl-L-methionine = a 5-methoxy-2-methyl-3-(all-trans-polyprenyl)benzene-1,4-diol + S-adenosyl-L-homocysteine + H(+) [RHEA:28286]
  a 2-demethylmenaquinol + S-adenosyl-L-methionine = a menaquinol + S-adenosyl-L-homocysteine + H(+) [RHEA:42640]
Member: 3-demethylubiquinol 3-O-methyltransferase (EC 2.1.1.64); 2-polyprenyl-6-hydroxyphenol methylase (EC 2.1.1.222). Genes: ubiG (BST96_13470, A0A1X9NDA5)
  a 3-demethylubiquinol + S-adenosyl-L-methionine = a ubiquinol + S-adenosyl-L-homocysteine + H(+) [RHEA:44380]
  a 3-(all-trans-polyprenyl)benzene-1,2-diol + S-adenosyl-L-methionine = a 2-methoxy-6-(all-trans-polyprenyl)phenol + S-adenosyl-L-homocysteine + H(+) [RHEA:31411]
Member: 3-demethoxyubiquinol 3-hydroxylase (EC 1.14.99.60). Genes: coq7 (BST96_05100, A0A1X9N626)
  a 5-methoxy-2-methyl-3-(all-trans-polyprenyl)benzene-1,4-diol + AH2 + O2 = a 3-demethylubiquinol + A + H2O [RHEA:50908]
Other members. Genes: ubiJ (BST96_08740, A0A1X9N801), BST96_05910 (A0A1X9N935), ubiK (BST96_08365, A0A1X9NGQ9), ubiB (BST96_08735, A0A1X9NGY1)
